Pinene, camphor and geraniol degradation - Legionella jordanis
KEGG pathway ljr00907
Organism: Legionella jordanis (Prokaryotes > Bacteria > other Gammaproteobacteria > Legionella)
The steps and any description are KEGG's general ones. This genome's genes are matched to them by orthology.
Class: Metabolism > Metabolism of terpenoids and polyketides

Reactions
* 3-Hydroxy-3-(4-methylpent-3-en-1-yl)glutaryl-CoA => 7-Methyl-3-oxo-6-octenoyl-CoA. 3-Hydroxy-3-(4-methylpent-3-en-1-yl)glutaryl-CoA <=> 7-Methyl-3-oxo-6-octenoyl-CoA + Acetate (R08090, EC 4.1.3.4). Catalysed by hydroxymethylglutaryl-CoA lyase: leuA (NCTC11533_00706).
* 7-Methyl-3-oxo-6-octenoyl-CoA => 5-Methylhex-4-enoyl-CoA. 7-Methyl-3-oxo-6-octenoyl-CoA + CoA <=> 5-Methylhex-4-enoyl-CoA + Acetyl-CoA (R08091, EC 2.3.1.16). Catalysed by acetyl-CoA acyltransferase: fadA (NCTC11533_01276).
* (2E)-5-Methylhexa-2,4-dienoyl-CoA => 3-Hydroxy-5-methylhex-4-enoyl-CoA. (2E)-5-Methylhexa-2,4-dienoyl-CoA + H2O <=> 3-Hydroxy-5-methylhex-4-enoyl-CoA (R08093, EC 4.2.1.17). Catalysed by 3-hydroxyacyl-CoA dehydrogenase / enoyl-CoA hydratase / 3-hydroxybutyryl-CoA epimerase: yfcX (NCTC11533_01526).
* 3-Hydroxy-5-methylhex-4-enoyl-CoA => 5-Methyl-3-oxo-4-hexenoyl-CoA. 3-Hydroxy-5-methylhex-4-enoyl-CoA + NAD+ <=> 5-Methyl-3-oxo-4-hexenoyl-CoA + NADH + H+ (R08094, EC 1.1.1.35). Catalysed by 3-hydroxyacyl-CoA dehydrogenase / enoyl-CoA hydratase / 3-hydroxybutyryl-CoA epimerase: yfcX.
* 5-Methyl-3-oxo-4-hexenoyl-CoA => 3-Methylcrotonyl-CoA. 5-Methyl-3-oxo-4-hexenoyl-CoA + CoA <=> 3-Methylcrotonyl-CoA + Acetyl-CoA (R08095, EC 2.3.1.16). Catalysed by acetyl-CoA acyltransferase: fadA.
* cis-2-Methyl-5-isopropylhexa-2,5-dienoyl-CoA => 3-Hydroxy-2,6-dimethyl-5-methylene-heptanoyl-CoA. cis-2-Methyl-5-isopropylhexa-2,5-dienoyl-CoA + H2O <=> 3-Hydroxy-2,6-dimethyl-5-methylene-heptanoyl-CoA (R06411, EC 4.2.1.17). Catalysed by 3-hydroxyacyl-CoA dehydrogenase / enoyl-CoA hydratase / 3-hydroxybutyryl-CoA epimerase: yfcX.
* trans-2-Methyl-5-isopropylhexa-2,5-dienoyl-CoA => 3-Hydroxy-2,6-dimethyl-5-methylene-heptanoyl-CoA. trans-2-Methyl-5-isopropylhexa-2,5-dienoyl-CoA + H2O <=> 3-Hydroxy-2,6-dimethyl-5-methylene-heptanoyl-CoA (R06412, EC 4.2.1.17). Catalysed by 3-hydroxyacyl-CoA dehydrogenase / enoyl-CoA hydratase / 3-hydroxybutyryl-CoA epimerase: yfcX.
* Links (R)-(+)-Citronellal and Citronellate. (R)-(+)-Citronellal + NAD+ + H2O <=> Citronellate + NADH + H+ (R08087, EC 1.2.1.-). Catalysed by citronellol/citronellal dehydrogenase: NCTC11533_01314.
* Links (S)-(-)-Citronellal and Citronellate. (S)-(-)-Citronellal + NAD+ + H2O <=> Citronellate + NADH + H+ (R08096, EC 1.2.1.-). Catalysed by citronellol/citronellal dehydrogenase: NCTC11533_01314.
* Links beta-Citronellol and (R)-(+)-Citronellal. beta-Citronellol + NAD+ <=> (R)-(+)-Citronellal + NADH + H+ (R10125, EC 1.1.1.-). Catalysed by citronellol/citronellal dehydrogenase: NCTC11533_01314.
* Links (-)-Citronellol and (S)-(-)-Citronellal. (-)-Citronellol + NAD+ <=> (S)-(-)-Citronellal + NADH + H+ (R10126, EC 1.1.1.-). Catalysed by citronellol/citronellal dehydrogenase: NCTC11533_01314.
